Organism: Pedobacter heparinus DSM 2366. Proteins placed by automatic annotation (unreviewed entries).

Member: glycerol-3-phosphate dehydrogenase [NAD(P)(+)] (EC 1.1.1.94); glycerol-3-phosphate dehydrogenase (NAD(+)) (EC 1.1.1.8). Genes: gpsA (Phep_0664, C6Y1B0)
  sn-glycerol 3-phosphate + NAD(+) = dihydroxyacetone phosphate + NADH + H(+) [RHEA:11092]
  sn-glycerol 3-phosphate + NADP(+) = dihydroxyacetone phosphate + NADPH + H(+) [RHEA:11096]

Pathway: glycerophospholipid metabolism (membrane lipid metabolism) in Pedobacter heparinus DSM 2366.
